MapMan bin: Protein translocation > chloroplast > inner envelope TIC translocation system > redox regulon complex
Species: Musa acuminata
Database: MapMan bin assignment (PLAZA 5.0)
Identifier: 23.1.3.5
Parent bin: Protein translocation > chloroplast > inner envelope TIC translocation system
Child terms with annotated genes: Protein translocation > chloroplast > inner envelope TIC translocation system > redox regulon complex > component Tic32 (2); Protein translocation > chloroplast > inner envelope TIC translocation system > redox regulon complex > component Tic55 (2); Protein translocation > chloroplast > inner envelope TIC translocation system > redox regulon complex > component Tic62 (1)

Protein translocation > chloroplast > inner envelope TIC translocation system > redox regulon complex > component Tic32 (2):
Ma02_g20440, Ma03_g14400

Protein translocation > chloroplast > inner envelope TIC translocation system > redox regulon complex > component Tic55 (2):
Ma04_g27140, Ma07_g16170

Protein translocation > chloroplast > inner envelope TIC translocation system > redox regulon complex > component Tic62 (1):
Ma08_g04750
